Streptomycin biosynthesis in Achromobacter mucicolens
Subsystem of 1389922.10 (emmamglass/ProbioticsAndWomensHealth), a genome-scale metabolic model of Achromobacter mucicolens. It holds 6 reactions and 13 genes.
The model file names no subsystems; reactions are grouped by the subsystem or pathway that their identifiers have in BiGG, VMH, KEGG or MetaCyc, so a group may be only a fragment of its pathway.
The model names genes by KEGG entries, such as axy:AXYL_06485. These are probably homologs, not this organism's own genes.

- Inositol 3-phosphate + H2O → Phosphate + L-Inositol in the cytosol. Myo-Inositol-1(Or 4)-Monophosphatase (EC 3.1.3.25), encoded by axy:AXYL_06485 or achb:DVB37_18490 or rle:RL2621 or axy:AXYL_00814.
- ATP + D-Glucose ⇌ ADP + H+ + D-glucose-6-phosphate in the cytosol. Hexokinase (EC 2.7.1.1, 2.7.1.2), encoded by miu:ABE85_02535 or pnr:AT302_01195.
- Glucose-1-phosphate + TTP ⇌ PPi + dTDPglucose in the cytosol. Dttp:Alpha-D-Glucose-1-Phosphate Thymidylyltransferase (EC 2.7.7.24), encoded by adt:APT56_27415.
- dTDPglucose → dTDP-4-oxo-6-deoxy-D-glucose + H2O in the cytosol. Dtdp-Glucose 4,6-Dehydratase (EC 4.2.1.46), encoded by hma:rrnAC2178 or adt:APT56_27420.
- dTDP-4-oxo-6-deoxy-D-glucose ⇌ dTDP-4-oxo-L-rhamnose in the cytosol. dTDP-4-dehydro-6-deoxy-D-glucose 3,5-epimerase (EC 5.1.3.13), encoded by axn:AX27061_5928 or asw:CVS48_16735.
- dTDP-4-oxo-L-rhamnose + NADPH + H+ ⇌ dTDP-rhamnose + NADP in the cytosol. Dtdp-4-Dehydrorhamnose Reductase (EC 1.1.1.133), encoded by ppuu:PputUW4_01375 or ais:BUW96_24580.

Genes: hma:rrnAC2178, adt:APT56_27420, ppuu:PputUW4_01375, ais:BUW96_24580, axy:AXYL_06485, achb:DVB37_18490, rle:RL2621, axy:AXYL_00814, miu:ABE85_02535, pnr:AT302_01195, axn:AX27061_5928, asw:CVS48_16735, adt:APT56_27415